TCA cycle in Nonomuraea jiangxiensis CGMCC 4 6533
Subsystem of EMBL GEMs Nonomuraea jiangxiensis CGMCC 4 6533, a genome-scale metabolic model of Nonomuraea jiangxiensis CGMCC 4 6533. It holds 5 reactions and 11 genes.
The model file names no subsystems; reactions are grouped by the subsystem or pathway that their identifiers have in BiGG, VMH, KEGG or MetaCyc, so a group may be only a fragment of its pathway.

- Fumarate + Menaquinol 6 => Succinate + Menaquinone 6 in the cytosol. FRD5 (EC 1.3.99.1), encoded by WP_090929715.1 and WP_090929716.1 and WP_090929932.1 and WP_090929933.1.
- 2-Oxoglutarate + CoA + H+ + Oxidized ferredoxin => CO2 + Succinyl-CoA + Reduced ferredoxin in the cytosol. 2-oxoglutarate synthase (rev) (EC 1.2.7.3), no gene assigned.
- ATP + Bicarbonate + Pyruvate => ADP + H+ + Oxaloacetate + Phosphate in the cytosol. Pyruvate carboxylase (EC 6.4.1.1), encoded by WP_090929306.1 or WP_090945120.1 or (WP_090944312.1 and WP_090945120.1).
- NAD+ + Dihydrolipoamide => H+ + NADH + Lipoamide in the cytosol. Pyruvate dehydrogenase (dihydrolipoamide dehydrogenase) reversible (EC 1.8.1.4), encoded by WP_090934830.1 or WP_090934845.1 or (WP_090930505.1 and WP_090934116.1).
- 2-Oxoglutarate + H+ + Lipoamide <=> CO2 + S Succinyldihydrolipoamide in the cytosol. Oxoglutarate dehydrogenase (lipoamide) (EC 1.2.4.2), no gene assigned.

Genes: WP_090929715.1, WP_090929716.1, WP_090929932.1, WP_090929933.1, WP_090929306.1, WP_090945120.1, WP_090944312.1, WP_090934830.1, WP_090934845.1, WP_090930505.1, WP_090934116.1